One subsystem of 1871336.13 (emmamglass/ProbioticsAndWomensHealth), a genome-scale metabolic model of Criibacterium bergeronii: 12 reactions and 11 genes.
The model file names no subsystems; reactions are grouped by the subsystem or pathway that their identifiers have in BiGG, VMH, KEGG or MetaCyc, so a group may be only a fragment of its pathway.
Gene identifiers with a prefix, such as bprl:CL2_09400, appear to be sequence matches in KEGG and can belong to other species.

reaction | equation | compartment | EC | gene rule | PMID
L-ribulose-5-phosphate 4-epimerase | L-ribulose-5-phosphate ⇌ D-Xylulose5-phosphate | cytosol | 5.1.3.4 | bprl:CL2_09400 | -
Xylulokinase | D-Lyxulose + ATP ⇌ ADP + H+ + D-Xylulose5-phosphate | cytosol | 2.7.1.17 | pswu:SY83_03545 | -
GALU | UTP + Glucose-1-phosphate ⇌ PPi + UDP-glucose | cytosol | 2.7.7.9 | phx:KGNDJEFE_02302 | -
2,5-dioxopentanoate:NADP+ 5-oxidoreductase | 2,5-Dioxopentanoate + H2O + NADP ⇌ NADPH + 2-Oxoglutarate + 2 H+ | cytosol | 1.2.1.26, 1.2.1.3 | cdy:F3K33_03985 | -
D-Galacturonate aldose-ketose-isomerase | galacturonate ⇌ D-Tagaturonate | cytosol | 5.3.1.12 | csc:Csac_1949 | -
2,3-cis-polyol(DPN) dehydrogenase (C3-5) | Xylitol + NAD ⇌ NADH + H+ + D-Lyxulose | cytosol | 1.1.1.9 | bfi:CIY_06310 | -
Ribulose Phosphate 3 Epimerase | L-ribulose-5-phosphate ⇌ L-Xylulose 5-phosphate | cytosol | 5.-.-.-, 5.1.3.1, 5.1.3.22 | cale:FDN13_07435 | -
CTP:D-ribitol-5-phosphate cytidylyltransferase | Ribitol 5-phosphate + CTP ⇌ CDP-ribitol + PPi | cytosol | 2.7.7.40 | bfi:CIY_06320 | -
D-Mannonate:NAD+ 5-oxidoreductase | D-Mannonate + NAD ⇌ NADH + H+ + D-Fructuronate | cytosol | 1.1.1.57 | tphg:FUT81_00215 | -
D-glucuronate aldose-ketose-isomerase | beta-D-Glucuronic acid ⇌ D-Fructuronate | cytosol | 5.3.1.12 | csc:Csac_1949 | -
beta-D-glucuronoside glucuronosohydrolase | Glucuronide + H2O ⇌ Alcohol + beta-D-Glucuronic acid | cytosol | 3.2.1.31 | lacy:A4V08_11330 | -
D-mannonate hydro-lyase | D-Mannonate → H2O + 2-keto-3-deoxygluconate | cytosol | 4.2.1.8 | tphg:FUT81_00220 | -

Genes: bprl:CL2_09400, pswu:SY83_03545, phx:KGNDJEFE_02302, cdy:F3K33_03985, csc:Csac_1949, bfi:CIY_06310, cale:FDN13_07435, bfi:CIY_06320, tphg:FUT81_00215, lacy:A4V08_11330, tphg:FUT81_00220

Subsystem: Pentose and glucuronate interconversions